# Nemania sp. FL0031 v2.0 (NeFL0031_2)

Carbohydrate-active enzymes of this genome, by CAZy family (JGI protein ids).
Taxonomy ID: 2663370
Lineage: cellular organisms; Eukaryota; Opisthokonta; Fungi; Dikarya; Ascomycota; saccharomyceta; Pezizomycotina; leotiomyceta; sordariomyceta; Sordariomycetes; Xylariomycetidae; Xylariales; Xylariaceae; Nemania; unclassified Nemania
PMID: 34797921
Glycoside Hydrolases (GH) in 295 proteins; GlycosylTransferases (GT) in 96 proteins; Polysaccharide Lyases (PL) in 17 proteins; Carbohydrate Esterases (CE) in 37 proteins; Auxiliary Activitys (AA) in 97 proteins; Carbohydrate-Binding Modules (CBM) in 74 proteins

GH1
  554616
  522879
GH2
  453825
  539927
  522881
  444941
  252723
  524925
  576057
  98390
  474932
  46906
GH3
  545285
  535105
  523151
  553652
  143433
  566770
  559194
  551840
  386552
  79737
  525341
  502377
  503795
  552928
  521490
  525362
  441833
GH5
  553144
  471007
  294837
  550423
  156988
  500226
  524610
  524682
  555805
  523042
  536019
  315478
  509639
  546398
  532783
  507803
  189385
GH6
  52233
  574955
GH7
  40135
  544136
  98441
  499105
  426936
GH7+CBM1
  556415
GH10
  296884
GH10+CBM1
  523650
GH11
  527517
  492882
GH11+CBM1
  503346
GH12
  423316
  289805
  539538
GH13
  529425
  528953
  312061
GH13+CBM20
  422460
GH13+GH133
  516096
GH15+CBM20
  353442
  547258
GH16
  557780
  551875
  195303
  575708
  195501
  573764
  122245
  394324
  377943
  545398
  386874
  558960
  381819
  510986
  561367
GH16+CBM1
  550064
GH17
  559405
  537341
  293378
  574095
  66567
  438386
  541093
  274985
GH18
  226789
  169506
  148803
  559100
  516173
  46462
  561635
  137047
  550352
  270036
  577097
  60925
  510623
  568416
GH18+CBM1
  575424
GH20
  510789
  565153
  277565
GH25
  537111
GH27
  513049
  545071
GH27+CBM35
  449530
GH28
  499380
  567843
  554562
  537401
  432860
  49772
  438295
  544475
  526031
  313552
GH29
  230514
GH30
  497257
  260954
  549185
  535108
GH31
  511853
  498538
  526445
  525335
  378839
  311814
GH32
  528927
  503432
GH35
  424194
  116999
  497873
GH36
  552831
  570288
GH37
  342757
  533308
  512267
GH38
  219681
GH43
  567666
  273518
  235438
  570030
  523232
  548826
  509370
  432745
  455449
GH43+CBM35
  285346
  550910
GH43+CBM91
  558522
  520996
  511572
GH43+CBMnc
  530563
  273519
  547534
  523119
GH43+GH43
  503422
GH45
  515081
  321196
GH47
  560855
  578528
  514069
  547807
  575656
  512914
  409522
  550088
GH51
  540393
  513352
GH53
  153493
GH54+CBM42
  165893
  523248
GH55
  393683
  292796
  539145
  546065
  578426
  497344
  553111
  572913
GH62
  291423
GH63
  514438
GH64
  545397
  545906
  552527
  578417
GH67
  437074
GH71
  549278
  107192
GH72
  566282
  547205
  533168
GH72+CBM43
  237611
  500684
GH74+CBM1
  507488
GH75
  531266
GH76
  178938
  513471
  546569
  438286
  122073
  378171
  575980
  226571
  513744
  557503
GH78
  522875
  502275
  574640
  414812
  569587
  511019
GH79
  570509
  513573
  545779
  507266
  50392
  578327
GH81
  578706
GH88
  573778
GH89
  516854
GH92
  552938
  541466
  66263
  566947
  568735
  300598
  72981
GH93
  449523
  437202
  257352
  458831
GH94
  237620
GH95
  555991
GH105
  534638
  361439
  265419
GH114
  521908
GH115
  573235
  50908
  555987
GH125
  542538
  482771
  491168
  257399
GH127
  577502
GH128
  22515
  578455
  442832
GH131
  369707
  543530
GH132
  558237
  380465
GH142
  501170
  439553
GH146
  577155
  531419
GH152
  212665
GH154
  2296
GH195
  139815
GHnc
  556376
  538047
  518712
  550075
  528754
  546536
  537762
  512628
  487982
GT1
  229336
  514983
  539457
  484158
  573988
  542930
  545969
  562207
  501304
  253406
  509623
  569658
GT2
  562282
  531072
  97179
  575530
  568686
  115057
  550590
  516555
  525808
  339063
  376830
  529627
GT3
  554262
GT4
  552164
  319367
  506691
  535683
  503955
GT8
  317284
  503233
  511845
GT15
  47257
  495867
  564152
  270347
  547087
  150252
GT17
  512248
GT20
  285061
  534967
  525677
GT21
  541369
GT22
  192640
  555847
  432742
  527925
GT31
  290149
GT32
  568468
  554802
GT33
  198609
GT34
  557234
  377987
GT35
  564576
GT39
  528676
  515494
  518989
GT41
  406326
GT48
  566539
GT50
  513449
GT57
  528056
  497034
GT58
  262962
GT59
  461460
GT61
  524438
  577751
GT62
  524145
  525733
  449254
  566759
GT66
  102048
GT69
  355145
GT71
  197360
GT76
  292071
GT90
  509421
  49282
  540577
  108003
  540846
  229803
GT139
  500490
GTnc
  457764
  552413
  538391
  373503
  539109
  564696
  554783
  522185
  151763
  568643
  570082
  568467
  457525
  166878
PL1
  570126
  573091
  173437
  545943
  531805
  568704
PL3
  555507
  501544
PL4
  204428
  231288
  498517
  512829
PL7
  523148
PL9
  273737
PL20
  532772
PL26
  515012
PL42
  397082
CE1
  468593
  146213
  278547
  550493
  559673
  536539
CE3
  572887
CE4
  491196
  529626
CE5
  553963
  320611
  536754
  546983
  569217
  538182
  567193
CE5+CBM1
  503348
CE8
  215019
  241072
  98825
CE9
  525366
CE12
  480708
  230349
  160037
  529863
CE15
  540016
  514015
  282889
CE16
  154654
  547388
  533112
CEnc
  375798
  520277
  546558
  560118
  530383
AA1
  547558
  552891
  551656
  334701
  537348
  544074
  553541
  261332
  17627
AA2
  202393
  377428
  555160
  200017
AA3
  60168
  510349
  463416
  498520
  509071
  571692
  415621
  572619
  208102
  541176
  573376
  173894
  575185
  26905
  556291
  532340
  514557
  506001
  537718
  533810
  555118
  497202
  503605
  538005
  570751
  65649
  193814
  572577
  508479
  95291
  467279
  278082
  152495
  471387
AA4
  172377
  555777
AA5
  526408
  149641
AA6
  140435
AA7
  573603
AA8
  522278
  555275
  553614
  509612
AA8+AA3
  559478
AA8+AA3+CBM1
  173681
AA9
  282805
  320452
  235817
  516418
  178432
  500430
  466387
  416017
  574894
  524389
  526305
  517552
  531597
  527589
  38720
  526450
  229311
  509560
  522546
  506208
AA9+CBM1
  553860
  553176
  565142
  410843
  545949
AA11
  31443
  6010
  249967
  290181
AA12
  543893
  514664
  556260
AA13+CBM20
  120172
AA16
  575132
  233893
CBM1
  538486
CBM1+GH43+CBM91
  543656
CBM1+GH5
  570272
  53107
CBM1+GH6
  555226
CBM13
  525012
CBM18+CBM18+GH18
  119857
  552936
  9814
  315004
CBM18+CE4+CBM18
  232453
CBM18+GH16
  242027
CBM18+GH18
  117240
  548736
  508065
CBM18+GH184
  524912
CBM21
  547676
CBM32+AA5
  505413
CBM48
  495941
CBM48+GH13
  517032
CBM50
  497504
  568417
  511507
  9770
CBM50+CBM18+CBM50
  578155
CBM50+CBM50
  532424
CBM50+CBM50+CBM50
  119919
  513994
  549958
CBM50+CBM50+CBM50+CBM50
  548741
  31354
  9757
  552057
  314942
CBM50+CBM50+CBM50+CBM50+CBM50
  547171
CBM50+GH18
  535688
  31413
CBM52
  544026
CBM63
  322848
CBMnc
  500999
  554944